# Cyanoamino acid metabolism - Acinetobacter larvae
KEGG pathway ala00460
Organism: Acinetobacter larvae (Prokaryotes > Bacteria > other Gammaproteobacteria > Acinetobacter)
The steps and any description are KEGG's general ones. This genome's genes are matched to them by orthology.
Class: Metabolism > Metabolism of other amino acids

[Reactions]
* L-Asparagine => L-Aspartate. L-Asparagine + H2O <=> L-Aspartate + Ammonia (R00485, EC 3.5.1.1). Catalysed by L-asparaginase: BFG52_01800.
* Glycine <=> L-Serine. 5,10-Methylenetetrahydrofolate + Glycine + H2O <=> Tetrahydrofolate + L-Serine (R00945, EC 2.1.2.1). Catalysed by glycine hydroxymethyltransferase: glyA (BFG52_04300).
